Thiamine metabolism in Krokinobacter sp. (strain 4H-3-7-5)
Subsystem of Path2Models BMID000000140497, a genome-scale metabolic model of Krokinobacter sp. (strain 4H-3-7-5). It holds 10 reactions and 15 genes.
The model assigns no subsystems; reactions are grouped by the KEGG pathway of their KEGG reaction, so a group may be only a fragment of its pathway. Arrows are two-way because the pipeline did not curate directions.

reaction | equation | compartment | EC | gene rule | PMID
L-cysteine:[ThiI] sulfurtransferase | L-cysteine zwitterion + [Enzyme]-cysteine <-> L-alanine zwitterion + [Enzyme]-S-sulfanylcysteine | intracellular | 2.8.1.7 | Krodi_1490 or Krodi_2127 | -
ATP:4-amino-2-methyl-5-phosphomethylpyrimidine phosphotransferase | 2-Methyl-4-amino-5-hydroxymethylpyrimidine diphosphate + ADP <-> ATP + 4-amino-2-methyl-5-phosphonatomethylpyrimidine(2-) | intracellular | 2.7.4.7 | Krodi_2652 or MetaCyc_GHAF_2705_MONOMER | -
ATP:4-amino-5-hydroxymethyl-2-methylpyrimidine 5-phosphotransferase | H(+) + ADP + 4-amino-2-methyl-5-phosphonatomethylpyrimidine(2-) <-> ATP + 4-amino-5-hydroxymethyl-2-methylpyrimidine | intracellular | 2.7.1.49 | Krodi_2652 or MetaCyc_GHAF_2705_MONOMER | -
R03472 | 4-amino-5-hydroxymethyl-2-methylpyrimidine <-> 5-amino-1-(5-phosphonato-D-ribosyl)imidazol-3-ium | intracellular | - | Krodi_2654 | -
2-methyl-4-amino-5-hydroxymethylpyrimidine-diphosphate:4-methyl-5-(2-phosphoethyl)-thiazole 2-methyl-4-aminopyridine-5-methenyltransferase | H(+) + 2-Methyl-4-amino-5-hydroxymethylpyrimidine diphosphate + 4-methyl-5-(2-phosphonatooxyethyl)thiazole(2-) <-> diphosphate(3-) + thiamine(1+) monophosphate(2-) | intracellular | 2.5.1.3 | Krodi_2651 or Krodi_2653 or MetaCyc_GHAF_911_MONOMER or MetaCyc_GHAF_2694_MONOMER or MetaCyc_GHAF_2704_MONOMER or MetaCyc_GHAF_2706_MONOMER | -
ATP:thiamin-phosphate phosphotransferase | ATP + thiamine(1+) monophosphate(2-) <-> ADP + Thiamine diphosphate | intracellular | 2.7.4.16 | Krodi_1504 or MetaCyc_GHAF_1526_MONOMER | -
Thiamin diphosphate phosphohydrolase | H2O + Thiamine diphosphate <-> H(+) + thiamine(1+) monophosphate(2-) + phosphate | intracellular | 3.6.1.15 | Krodi_1504 | -
1-Deoxy-D-xylulose-5-phosphate pyruvate-lyase (carboxylating) | H(+) + pyruvate + D-glyceraldehyde 3-phosphate <-> CO(2) + 1-deoxy-D-xylulose 5-phosphate(2-) | intracellular | 2.2.1.7 | Krodi_1523 or MetaCyc_GHAF_1545_MONOMER | -
ATP:4-methyl-5-(2-hydroxyethyl)-thiazole 2-phosphotransferase | H(+) + ADP + 4-methyl-5-(2-phosphonatooxyethyl)thiazole(2-) <-> ATP + 5-(2-hydroxyethyl)-4-methylthiazole | intracellular | 2.7.1.50 | MetaCyc_GHAF_2704_MONOMER | -
2-(2-carboxy-4-methylthiazol-5-yl)ethyl phosphate isomerase | 2-(2-carboxy-4-methylthiazol-5-yl)ethyl phosphate <-> (R,Z)- 2-(2-carboxy-4-methylthiazol-5(2H)-ylidene)ethyl phosphate | intracellular | 5.3.99.10 | - | -

Genes: Krodi_1504, MetaCyc_GHAF_1526_MONOMER, Krodi_1490, Krodi_2127, Krodi_2654, Krodi_2652, MetaCyc_GHAF_2705_MONOMER, Krodi_2651, Krodi_2653, MetaCyc_GHAF_911_MONOMER, MetaCyc_GHAF_2694_MONOMER, MetaCyc_GHAF_2704_MONOMER, MetaCyc_GHAF_2706_MONOMER, Krodi_1523, MetaCyc_GHAF_1545_MONOMER